Organism: Puma concolor. Proteins placed by automatic annotation (unreviewed entries).

Member: alkylglycerone-phosphate synthase (EC 2.5.1.26). Genes: AGPS (A0A6P6IRK8)
  a long chain fatty alcohol + a 1-acylglycerone 3-phosphate = a 1-O-alkylglycerone 3-phosphate + a long-chain fatty acid + H(+) [RHEA:36171]
  1-hexadecanoylglycerone 3-phosphate + hexadecan-1-ol = 1-O-hexadecylglycerone 3-phosphate + hexadecanoate + H(+) [RHEA:40659]
  1-hexadecanoylglycerone 3-phosphate + a long-chain fatty acid = a 1-acylglycerone 3-phosphate + hexadecanoate [RHEA:40727]

Pathway: ether lipid biosynthesis (glycerolipid metabolism) in Puma concolor.
